Protein biosynthesis > ribosome biogenesis > small ribosomal subunit (SSU) > SSU proteome > component RPS15a
Arabidopsis thaliana, MapMan bin assignment (PLAZA 5.0)

Identifier: 17.1.3.1.17
Parent bin: Protein biosynthesis > ribosome biogenesis > small ribosomal subunit (SSU) > SSU proteome

Genes assigned to this bin (6):
- AT2G39590 (40S ribosomal protein S15a)
- AT5G59850 (Ribosomal protein S8 family protein)
- RPS15A (ribosomal protein S15A)
- rps15ab (ribosomal protein S15A B)
- RPS15AD (ribosomal protein S15A D)
- rps15ae (ribosomal protein S15A E)
